Menaquinone biosynthesis in Tenacibaculum piscium

Class: Quinol/quinone metabolism. Proteins placed by automatic annotation (unreviewed entries).

Sub-pathway: menaquinol from 1,4-dihydroxy-2-naphthoate
Step 1 of 2: 1,4-dihydroxy-2-naphthoate polyprenyltransferase (EC 2.5.1.74). Genes: menA (TNO020_20127, A0A2H1YG29)
  an all-trans-polyprenyl diphosphate + 1,4-dihydroxy-2-naphthoate + H(+) = a 2-demethylmenaquinol + CO2 + diphosphate [RHEA:26478]
Step 2 of 2: demethylmenaquinone methyltransferase (EC 2.1.1.163). Genes: menG (TNO020_440237, A0A2H1YIY4)
  a 2-demethylmenaquinol + S-adenosyl-L-methionine = a menaquinol + S-adenosyl-L-homocysteine + H(+) [RHEA:42640]

Not placed at a step:
Member: 2-succinyl-5-enolpyruvyl-6-hydroxy-3-cyclohexene-1-carboxylic-acid synthase (EC 2.2.1.9). Genes: menD (TNO020_20072, A0A2H1YFX8)
  isochorismate + 2-oxoglutarate + H(+) = 5-enolpyruvoyl-6-hydroxy-2-succinyl-cyclohex-3-ene-1-carboxylate + CO2 [RHEA:25593]
Member: 1,4-dihydroxy-2-naphthoyl-CoA synthase (EC 4.1.3.36). Genes: menB (TNO020_20075, A0A2H1YFX9)
  2-succinylbenzoyl-CoA + H(+) = 1,4-dihydroxy-2-naphthoyl-CoA + H2O [RHEA:26562]
